One subsystem of Gut microbiome atlas model msp_1626, a genome-scale metabolic model of unclassified Oscillospiraceae (metagenomic species pangenome msp_1626): 3 reactions.
The model file names no subsystems; reactions are grouped by the subsystem or pathway that their identifiers have in BiGG, VMH, KEGG or MetaCyc, so a group may be only a fragment of its pathway.

1. Selenomethionine methanethiol-lyase (deaminating), EC 4.4.1.11
   H2O + Selenomethionine <-> NH3 + 2-Oxobutyrate + Methaneselenol  (cytosol)

2. Hydrogen selenide:NADP+ oxidoreductase, EC 1.8.1.-
   3 NADPH + 3 H+ + Selenite -> 3 H2O + 3 NADP + Selenide  (cytosol)

3. ATP:selenide, water phosphotransferase, EC 2.7.9.3
   H2O + ATP + Selenide <-> Phosphate + AMP + 2 H+ + Selenophosphate  (cytosol)

Subsystem: Selenocompound metabolism